D-glucarate degradation in Pseudomonas jessenii

Class: Carbohydrate acid metabolism. Proteins placed by automatic annotation (unreviewed entries).

Sub-pathway: 2,5-dioxopentanoate from D-glucarate
Step 1 of 2: glucarate dehydratase (EC 4.2.1.40). Genes: SAMN04490187_5230 (A0A231G398), gudD (FHG55_26495, A0A5C4KQV4)
  D-glucarate = 5-dehydro-4-deoxy-D-glucarate + H2O [RHEA:14573]
Step 2 of 2: 5-dehydro-4-deoxyglucarate dehydratase (EC 4.2.1.41). Genes: SAMN04490187_1744 (A0A231GIG8), kdgD (FHG55_05005, A0A5C4L2A4)
  5-dehydro-4-deoxy-D-glucarate + H(+) = 2,5-dioxopentanoate + CO2 + H2O [RHEA:24608]
